Hydrogen sulfide biosynthesis in Hoeflea phototrophica DFL-43

Class: Sulfur metabolism. Proteins placed by automatic annotation (unreviewed entries).

Sub-pathway: sulfite from sulfate
Step 1 of 3: sulfate adenylyltransferase (EC 2.7.7.4). Genes: cysD (HPDFL43_04171, A9DAD1)
  sulfate + ATP + H(+) = adenosine 5'-phosphosulfate + diphosphate [RHEA:18133]
